Organism: Mus musculus (translated from human by orthology)

Regulation collected from pathway and interaction resources:
1. Atm (Serine-protein kinase ATM) acts on [this gene product] [SPIKE; PMID 17525332]
2. Creb1 (Cyclic AMP-responsive element-binding protein 1) activates [this gene product] [SPIKE; PMID 20864035]
3. Signalling regulators without a cited paper, each activates [this gene product]: Clk2, Nek3, Tnni3k [PhosphoNetworks, Wang]
4. Foxp3 (Forkhead box protein P3) regulates transcription of [this gene product] [HTRIdb; PMID 20554955]

Target: Prdm10
Identifier: A0A1L1SRM4